One subsystem of AGORA2 Photobacterium damselae subsp damselae CIP 102761, a genome-scale metabolic model of Photobacterium damselae subsp damselae CIP 102761, version 2.01: 13 reactions and 13 genes.
Reactions are grouped by the subsystem they have in other AGORA2 strains.

reaction | equation | compartment | EC | gene rule | PMID
adenylsuccinate lyase | N6-(1,2-Dicarboxyethyl)-AMP ⇌ AMP + Fumarate | cytoplasm | 4.3.2.2 | VDA_RS03090 | -
adenylosuccinate lyase | (S)-2-[5-Amino-1-(5-phospho-D-ribosyl)imidazole-4-carboxamido]succinate ⇌ 5-Amino-1-(5-Phospho-D-ribosyl)imidazole-4-carboxamide + Fumarate | cytoplasm | 4.3.2.2 | VDA_RS03090 | -
Phosphoribosylaminoimidazolecarboxamide Formyltransferase | 10-Formyltetrahydrofolate + 5-Amino-1-(5-Phospho-D-ribosyl)imidazole-4-carboxamide ⇌ 5-Formamido-1-(5-phospho-D-ribosyl)imidazole-4-carboxamide + 5,6,7,8-Tetrahydrofolate | cytoplasm | 2.1.2.3 | VDA_RS12030 and VDA_RS12030 | -
IMP Cyclohydrolase | H2O + IMP ⇌ 5-Formamido-1-(5-phospho-D-ribosyl)imidazole-4-carboxamide | cytoplasm | 2.1.2.3, 3.5.4.10 | VDA_RS12030 and VDA_RS12030 | -
Glutamine Phosphoribosyldiphosphate Amidotransferase | L-glutamine + H2O + 5-Phospho-alpha-D-ribose 1-diphosphate → L-glutamate + Diphosphate + 5-Phospho-beta-D-ribosylamine | cytoplasm | 2.4.2.14 | VDA_RS02535 | -
phosphoribosylglycinamide synthetase | ATP + Glycine + 5-Phospho-beta-D-ribosylamine → ADP + N1-(5-Phospho-D-ribosyl)glycinamide + H+ + phosphate | cytoplasm | 6.3.4.13 | VDA_RS12035 | -
phosphoribosylglycinamide formyltransferase, irreversible | 10-Formyltetrahydrofolate + N1-(5-Phospho-D-ribosyl)glycinamide → N2-Formyl-N1-(5-phospho-D-ribosyl)glycinamide + H+ + 5,6,7,8-Tetrahydrofolate | cytoplasm | 2.1.2.2 | VDA_RS01560 | -
Phosphoribosylformylglycinamidine Synthase | ATP + N2-Formyl-N1-(5-phospho-D-ribosyl)glycinamide + L-glutamine + H2O → ADP + 2-(Formamido)-N1-(5-phospho-D-ribosyl)acetamidine + L-glutamate + H+ + phosphate | cytoplasm | 6.3.5.3 | VDA_RS09525 and unknown gene and VDA_RS09525 | -
phosphoribosylaminoimidazole synthase | ATP + 2-(Formamido)-N1-(5-phospho-D-ribosyl)acetamidine → ADP + 5-amino-1-(5-phospho-D-ribosyl)imidazole + 2 H+ + phosphate | cytoplasm | 6.3.3.1 | VDA_RS01565 | -
Phosphoribosylaminoimidazole carboxylase | 5-amino-1-(5-phospho-D-ribosyl)imidazole + ATP + Bicarbonate → 5-amino-1-(5-phospho-D-ribosyl)imidazole-4-carboxylate + ADP + H+ + phosphate | cytoplasm | 4.1.1.21 | VDA_RS12785 and VDA_RS12780 | -
phosphoribosylaminoimidazolesuccinocarboxamide synthase | 5-amino-1-(5-phospho-D-ribosyl)imidazole-4-carboxylate + L-aspartate + ATP → (S)-2-[5-Amino-1-(5-phospho-D-ribosyl)imidazole-4-carboxamido]succinate + ADP + H+ + phosphate | cytoplasm | 6.3.2.6 | VDA_RS07565 | -
GAR transformylase-T | ATP + Formate + N1-(5-Phospho-D-ribosyl)glycinamide → ADP + N2-Formyl-N1-(5-phospho-D-ribosyl)glycinamide + H+ + phosphate | cytoplasm | 2.1.2.- | VDA_RS05390 | -
Insosine Kinase | ATP + Inosine → ADP + H+ + IMP | cytoplasm | 2.7.1.73 | VDA_RS06365 or VDA_RS08505 | -

Genes: VDA_RS03090, VDA_RS12030, VDA_RS12785, VDA_RS12780, VDA_RS01560, VDA_RS05390, VDA_RS02535, VDA_RS06365, VDA_RS08505, VDA_RS12035, VDA_RS01565, VDA_RS07565, VDA_RS09525

Subsystem: Purine synthesis